Aromatic amino acid biosynthesis in Acidihalobacter yilgarnensis F5

Genome GCF_001753245.1 (Gammaproteobacteria); 16 of 23 orthologous groups present.

- AroG1, 3-deoxy-D-arabino-heptulosonate 7-phosphate (DAHP) synthase (COG0722; EC 2.5.1.54): BI364_RS14655 (WP_070080112.1, 360 aa)
- AroB, 3-dehydroquinate synthetase (COG0337; EC 4.2.3.4): BI364_RS00925 (WP_070077157.1, 360 aa)
- AroQ, 3-dehydroquinate dehydratase (COG0757; EC 4.2.1.10): BI364_RS02545 (WP_070077420.1, 150 aa)
- AroE, Shikimate 5-dehydrogenase (COG0169; EC 1.1.1.25): BI364_RS00640 (WP_070077112.1, 282 aa)
- AroK, Shikimate kinase (COG0703; EC 2.7.1.71): BI364_RS00930 (WP_070077158.1, 173 aa)
- AroC, Chorismate synthase (COG0082; EC 4.2.3.5): BI364_RS05345 (WP_070079920.1, 366 aa)
- PheA, Chorismate mutase (COG1605; EC 5.4.99.5): BI364_RS06365 (WP_070078017.1, 362 aa)
- PheA2, Prephenate dehydratase (COG0077; EC 4.2.1.51): BI364_RS06365 (WP_070078017.1, 362 aa)
- TyrA, Prephenate dehydrogenase (COG0287; EC 1.3.1.12): BI364_RS06370 (WP_070079948.1, 285 aa)
- TrpE, Anthranilate/para-aminobenzoate synthases component I (COG0147): BI364_RS01640 (WP_070077273.1, 497 aa), BI364_RS09125 (WP_070078475.1, 440 aa)
- PabA, Anthranilate/para-aminobenzoate synthase component II (glutamine amidotransferase) (COG0512): BI364_RS01645 (WP_070077274.1, 200 aa)
- TrpD, Anthranilate phosphoribosyltransferase glycosyltransferase domain (COG0547; EC 2.4.2.18): BI364_RS01650 (WP_070077275.1, 344 aa)
- TrpF, Phosphoribosylanthranilate isomerase (COG0135; EC 5.3.1.24): BI364_RS05425 (WP_070077872.1, 214 aa)
- TrpC, Indole-3-glycerol phosphate synthase (COG0134; EC 4.1.1.48): BI364_RS01655 (WP_070077276.1, 266 aa)
- TrpA, Tryptophan synthase alpha chain (COG0159; EC 4.2.1.20): BI364_RS05435 (WP_070077874.1, 283 aa)
- TrpB, Tryptophan synthase beta chain (COG0133; EC 4.2.1.20): BI364_RS05430 (WP_070077873.1, 410 aa)
Not found in this genome: AroGA (COG2876), AroG2 (COG3200), AroD (COG0710), AroK2 (COG1685), AroA (COG0128), AroH (COG4401), TrpB2 (COG1350)
